Polypeptide chain elongation in Pseudocercospora eumusae

Class: Protein biosynthesis. Proteins placed by automatic annotation (unreviewed entries).

Member. Genes: AC578_2441 (A0A139HXC9)
  ATP + H2O = ADP + phosphate + H(+) [RHEA:13065]
Other members. Genes: MEF1 (AC578_1438, A0A139HUS0)
